# Brevibacillus halotolerans B-4359

Carbohydrate-active enzymes of this genome, by CAZy family (locus or protein name [GenBank protein]).
Taxonomy ID: 1507437
Lineage: cellular organisms; Bacteria; Bacillati; Bacillota; Bacilli; Caryophanales; Paenibacillaceae; Brevibacillus
Glycoside Hydrolases (GH) in 35 proteins; GlycosylTransferases (GT) in 30 proteins; Carbohydrate Esterases (CE) in 7 proteins; Auxiliary Activitys (AA) in 2 proteins; Carbohydrate-Binding Modules (CBM) in 15 proteins

GH1
  SMD22_13460 [WPS89892.1]
  SMD22_13590 [WPS89917.1]
  SMD22_13595 [WPS89918.1]
  SMD22_08795 [WPS89038.1]
GH3
  SMD22_16040 [WPS86027.1]
GH4
  SMD22_21625 [WPS87071.1]
  SMD22_18040 [WPS86393.1]
GH13
  SMD22_07325 (TreC) [WPS88754.1]
GH18
  SMD22_05540 [WPS88433.1]
  SMD22_04735 [WPS88282.1]
  SMD22_05970 [WPS88514.1]
  SMD22_05255 [WPS90069.1]
  SMD22_15165 (fragment) [WPS85862.1]
GH18+CBM2
  SMD22_15930 [WPS86005.1]
GH23
  SMD22_02305 [WPS87872.1]
  SMD22_07240 [WPS88738.1]
  SMD22_13370 [WPS89877.1]
  SMD22_12315 [WPS89679.1]
  SMD22_00110 [WPS85498.1]
GH25
  SMD22_06180 (fragment) [WPS88539.1]
  SMD22_06175 (fragment) [WPS88538.1]
GH31
  SMD22_23565 [WPS87419.1]
GH73
  SMD22_20215 [WPS90175.1]
  SMD22_07860 [WPS88855.1]
  SMD22_17595 [WPS86318.1]
  SMD22_17000 [WPS86208.1]
  SMD22_18320 [WPS86448.1]
  SMD22_17895 (fragment) [WPS86367.1]
GH84
  SMD22_08980 [WPS89073.1]
GH170
  SMD22_21610 [WPS87068.1]
GH171
  SMD22_16045 [WPS86028.1]
GH171+CE4
  SMD22_05435 [WPS88412.1]
GHnc
  SMD22_00795 [WPS85630.1]
GT1
  SMD22_04960 [WPS88327.1]
  SMD22_13445 [WPS89889.1]
  SMD22_18260 [WPS86436.1]
GT2
  SMD22_25390 [WPS87742.1]
  SMD22_11660 [WPS89557.1]
  SMD22_10115 [WPS89278.1]
  SMD22_12725 [WPS89758.1]
  SMD22_14170 [WPS90024.1]
  SMD22_16440 [WPS86100.1]
  SMD22_20315 [WPS86829.1]
  SMD22_20345 [WPS86835.1]
  SMD22_20320 [WPS86830.1]
GT4
  SMD22_12735 [WPS89760.1]
  SMD22_12715 [WPS89756.1]
  SMD22_08575 [WPS88995.1]
  SMD22_12585 (BshA) [WPS89731.1]
GT26
  SMD22_24610 [WPS87604.1]
GT28
  SMD22_02970 [WPS87993.1]
  SMD22_23965 [WPS87493.1]
  SMD22_19890 (MurG) [WPS86747.1]
GT51
  SMD22_05715 [WPS88466.1]
  SMD22_25000 [WPS87672.1]
  SMD22_22440 [WPS87214.1]
  SMD22_22175 [WPS87162.1]
GT119
  SMD22_09135 (RodA) [WPS89103.1]
  SMD22_11005 [WPS89438.1]
  SMD22_10775 (FtsW) [WPS89396.1]
  SMD22_19895 (SpovE) [WPS86748.1]
GT121
  SMD22_08595 [WPS88999.1]
GTnc
  SMD22_08580 [WPS88996.1]
CE4
  SMD22_03360 (PdaB) [WPS88068.1]
  SMD22_23495 [WPS87406.1]
  SMD22_18690 [WPS86520.1]
  SMD22_15445 [WPS85914.1]
CE9
  SMD22_12750 (NagA) [WPS89763.1]
CE14
  SMD22_12580 (Bshb1) [WPS89730.1]
AA10
  SMD22_07300 [WPS88750.1]
AA10+CBM5+CBM5
  SMD22_07305 [WPS88751.1]
CBM5+GH18
  SMD22_06915 [WPS88676.1]
CBM13
  SMD22_17335 [WPS86272.1]
  SMD22_17190 [WPS86245.1]
CBM50
  SMD22_25870 [WPS87833.1]
  SMD22_06615 [WPS88620.1]
  SMD22_07800 [WPS90090.1]
  SMD22_10325 [WPS89318.1]
  SMD22_09040 [WPS89084.1]
  SMD22_18210 [WPS86426.1]
  SMD22_17130 [WPS86233.1]
CBM50+CBM50
  SMD22_24885 [WPS87651.1]
CBM50+CBM50+GH18
  SMD22_15995 [WPS86018.1]
CBM96
  SMD22_13305 [WPS89864.1]